Pathway: Kaposi sarcoma-associated herpesvirus infection - Sciurus carolinensis (gray squirrel)
KEGG pathway ncar05167
Organism: Sciurus carolinensis (gray squirrel) (Eukaryotes > Animals > Mammals > Rodents)
The steps and any description are KEGG's general ones. This genome's genes are matched to them by orthology.
Class: Human Diseases > Infectious disease: viral

## Interactions and regulation (reference wiring, genes placed by orthology)
* Key: -> activation, -| inhibition, => induced expression, =| repressed expression, --- binding, -+- dissociation, ..> indirect effect, -/- lost interaction, ... state change.
* Ticam1 -> Traf3
* Traf3 -> the complex of Tbk1 + Ikbke
* the complex of Tbk1 + Ikbke -> Irf7; Irf3 (phosphorylation)
* Irf7 -> Irf7; the complex of Irf7 + Irf3 (indirect effect)
* Irf7 => 124964632 [IFNA] group (124964632 [IFNA], 124964656 [IFNA], 124964659 [IFNA], 124964665 [IFNA], 124964666 [IFNA], 124964667 [IFNA], 124964668 [IFNA], 124964675 [IFNA], 124964679 [IFNA], 124964683 [IFNA], 124964869 [IFNA])
* the complex of Irf7 + Irf3 -> Crebbp/Ep300
* Crebbp/Ep300 => Ifnb1 group (Ifnb1, 124963924 [IFNB], 124963958 [IFNB], 124964114 [IFNB], 124965019 [IFNB])
* Irf3 -> Irf3 (indirect effect)
* Irf3 -> Crebbp/Ep300
* 124963924 [IFNB] group (Ifnb1, 124963924 [IFNB], 124963958 [IFNB], 124964114 [IFNB], 124965019 [IFNB], 124964632 [IFNA], 124964656 [IFNA], 124964659 [IFNA], 124964665 [IFNA], 124964666 [IFNA], 124964667 [IFNA], 124964668 [IFNA], 124964675 [IFNA], 124964679 [IFNA], 124964683 [IFNA], 124964869 [IFNA]) -> Ifnar1/Ifnar2
* Ifnar1/Ifnar2 -> Jak1; Tyk2
* Jak1 -> the complex of Stat2 + Stat1
* the complex of Stat2 + Stat1 --- Irf9
* Irf9 => Irf7; Eif2ak2
* Tyk2 -> the complex of Stat2 + Stat1
* Fas -> Fadd
* Fadd -> Casp8
* Casp8 -> Bid
* Bid -> Bax; Bak1/124974602 [BAK]/124988289 [BAK]
* Bak1/124974602 [BAK]/124988289 [BAK] -> 124961943 [CYC] group (124961943 [CYC], 124962143 [CYC], 124962144 [CYC], 124962145 [CYC], 124962146 [CYC], 124965714 [CYC], 124970186 [CYC], 124979232 [CYC], 124980035 [CYC], 124991556 [CYC], 124991711 [CYC], 124994683 [CYC]) (indirect effect)
* 124961943 [CYC] group -> Bax (indirect effect)
* 124961943 [CYC] group -> Casp9
* Casp9 -> Casp3/124972492 [CASP3]
* Mapk12 group (Mapk12, Mapk11, Mapk14, Mapk13, 124978202 [P38]) --- Map2k6; Mapkapk2
* Mapkapk2 -| Zfp36 (phosphorylation)
* Zfp36 -> Il6; Csf2 (indirect effect)
* Map2k6 --- Mapkapk2
* Mapk12 group -> Mapkapk2 (phosphorylation)
* Tnfrsf1a -> Tradd
* Tradd -> Traf2
* Traf2 -> Chuk/Ikbkb/Ikbkg
* Chuk/Ikbkb/Ikbkg phosphorylates Nfkbia
* Nfkb1/Rela -+- Nfkbia
* the complex of Atg14 + Pik3c3 + Becn2/Becn1 -> Map1lc3c group (Map1lc3c, Map1lc3b, Map1lc3a, 124960323 [MAP1LC])
* Atg3 -> Map1lc3c group
* Tp53 => Cdkn1a
* Cdkn1a -| Cdk4/Cdk6
* Cdk4/Cdk6 phosphorylates Rb1
* Rb1 -+- E2f1/E2f2/E2f3
* Gnb1 group (Gnb1, Gnb2, Gnb4, Gnb5, Gng3, Gng4, Gng5, Gng7, Gng8, Gng10, Gng11, Gng14, Gng12, Gngt1, Gngt2, 124961463 [GNG5], 124961876 [GNG5], 124965653 [GNG5], 124970655 [GNG10], 124975713 [GNG10]) -> Pik3cg/Pik3r6/Pik3r5; Hras group (Hras, Kras, Nras, 124991017 [KRAS])
* Hras group -> Raf1
* Raf1 -> Map2k1/Map2k2 (phosphorylation)
* Map2k1/Map2k2 -> Mapk3/Mapk1 (phosphorylation)
* Mapk3/Mapk1 -> Hif1a; Fos/Fam228a/Jun (phosphorylation)
* Hif1a => Vegfa; 124994036 [CXCL1_2_3]/124994608 [CXCL1_2_3]
* Fos/Fam228a/Jun => Pdgfb; Vegfa; Angpt2; 124994036 [CXCL1_2_3]/124994608 [CXCL1_2_3]
* Pik3cg/Pik3r6/Pik3r5 -> Prex1/124973929 [PREX1]/124975789 [PREX1] (indirect effect)
* Prex1/124973929 [PREX1]/124975789 [PREX1] -> Rac1/124971456 [RAC1]
* Rac1/124971456 [RAC1] -> Mapk8/Mapk9/Mapk10 (indirect effect)
* Mapk8/Mapk9/Mapk10 -> Nfkb1/Rela
* Nfkb1/Rela => Il6; Cxcl8/124994380 [IL8]; 124994036 [CXCL1_2_3]/124994608 [CXCL1_2_3]
* Syk -> Hras group; Pik3cd group (Pik3cd, Pik3cb, Pik3ca, Pik3r2, Pik3r1); Plcg2
* Pik3cd group -> Phosphatidylinositol-3,4,5-trisphosphate
* Phosphatidylinositol-3,4,5-trisphosphate -> Akt3/Akt2/Akt1
* Akt3/Akt2/Akt1 -> Mtor (indirect effect)
* Akt3/Akt2/Akt1 -> Chuk/Ikbkb/Ikbkg (phosphorylation)
* Nfkbia -+- Nfkb1/Rela
* Plcg2 -> D-myo-Inositol 1,4,5-trisphosphate; Diacylglycerol
* D-myo-Inositol 1,4,5-trisphosphate -> Itpr1/Itpr2/Itpr3
* Itpr1/Itpr2/Itpr3 -> Calcium cation
* Calcium cation -> Calml3 group (Calml3, Calm2, Calm3, Calml6, Calm1, Calml4, 124962006 [CALM], 124962112 [CALM])
* Calml3 group --- Ppp3cc group (Ppp3cc, Ppp3cb, Ppp3ca, Ppp3r1, Ppp3r2)
* Ppp3cc group -> Nfatc1 group (Nfatc1, Nfatc2, Nfatc3, Nfatc4) (dephosphorylation)
* Nfatc1 group => Rcan1/124975873 [RCAN1]; 124994036 [CXCL1_2_3]/124994608 [CXCL1_2_3]
* Plcg1 -> D-myo-Inositol 1,4,5-trisphosphate; Diacylglycerol
* Map2k4/Map2k7 -> Mapk8/Mapk9/Mapk10
* Mapk8/Mapk9/Mapk10 -> Fos/Fam228a/Jun (phosphorylation)
* Il6st -> Jak2
* Jak2 -> Stat3
* Gsk3b -| Ctnnb1 (phosphorylation)
* Ctnnb1 -> Tcf7 group (Tcf7, Tcf7l1, Tcf7l2, Lef1)
* Tcf7 group => Fam228a/Jun; Creb1; Ccnd1; Myc

## Genes
* Pik3c3 (124965428): phosphatidylinositol 3-kinase catalytic subunit type 3 [K00914; EC 2.7.1.137]
* Pik3cd (124963509): phosphatidylinositol 4,5-bisphosphate 3-kinase catalytic subunit delta isoform isoform X1 [K00922; EC 2.7.1.153]
* Pik3cb (124993166): phosphatidylinositol 4,5-bisphosphate 3-kinase catalytic subunit beta isoform [K00922; EC 2.7.1.153]
* Pik3ca (124993330): phosphatidylinositol 4,5-bisphosphate 3-kinase catalytic subunit alpha isoform [K00922; EC 2.7.1.153]
* Plcg1 (124977089): 1-phosphatidylinositol 4,5-bisphosphate phosphodiesterase gamma-1 [K01116; EC 3.1.4.11]
* Cdk4 (124983907): cyclin-dependent kinase 4 [K02089; EC 2.7.11.22]
* Cdk6 (124990984): cyclin-dependent kinase 6 [K02091; EC 2.7.11.22]
* Ctnnb1 (124969493): catenin beta 1 [K02105]
* Bax (124966672): apoptosis regulator BAX [K02159]
* 124962006: calmodulin-like [K02183]
* 124962112: calmodulin-A-like [K02183]
* Calml3 (124962222): calmodulin-like protein 3 [K02183]
* Calm2 (124963056): calmodulin-1 [K02183]
* Calm3 (124967357): calmodulin-1 [K02183]
* Calml6 (124967948): calmodulin-like protein 6 [K02183]
* Calm1 (124976085): calmodulin-1 [K02183]
* Calml4 (124976834): LOW QUALITY PROTEIN: calmodulin-like protein 4 [K02183]
* 124972492: LOW QUALITY PROTEIN: caspase-3-like [K02187; EC 3.4.22.56]
* Casp3 (124983898): caspase-3 isoform X1 [K02187; EC 3.4.22.56]
* Fadd (124960510): FAS-associated death domain protein [K02373]
* Nfkb1 (124994613): nuclear factor NF-kappa-B p105 subunit [K02580]
* Tcf7 (124986637): transcription factor 7 [K02620]
* Pik3r2 (124968815): phosphatidylinositol 3-kinase regulatory subunit beta [K02649]
* Pik3r1 (124986648): phosphatidylinositol 3-kinase regulatory subunit alpha isoform X1 [K02649]
* Hras (124958599): GTPase HRas isoform X1 [K02833]
* Uba52 (124968426): ubiquitin-60S ribosomal protein L40 [K02927]
* 124968641: ubiquitin-like [K02927]
* 124980787: ubiquitin-like [K02927]
* 124988961: ubiquitin-60S ribosomal protein L40-like [K02927]
* Rps27a (124963395): ubiquitin-40S ribosomal protein S27a [K02977]
* Gsk3b (124992642): LOW QUALITY PROTEIN: glycogen synthase kinase-3 beta-like [K03083; EC 2.7.11.26]
* Tnfrsf1a (124984003): tumor necrosis factor receptor superfamily member 1A-like [K03158]
* Tradd (124966312): tumor necrosis factor receptor type 1-associated DEATH domain protein [K03171]
* Traf2 (124964641): TNF receptor-associated factor 2 isoform X1 [K03173; EC 2.3.2.27]
* Traf3 (124976672): TNF receptor-associated factor 3 [K03174]
* C3 (124968300): complement C3 [K03990]
* Ccr1 (124968711): C-C chemokine receptor type 1-like [K04176]
* Ccr3 (124967857): probable C-C chemokine receptor type 3 [K04178]
* Ccr4 (124968909): C-C chemokine receptor type 4 [K04179]
* Ccr5 (124968378): C-C chemokine receptor type 5 isoform X1 [K04180]
* Ccr8 (124969328): C-C chemokine receptor type 8-like [K04183]
* Gng14 (124969192): putative guanine nucleotide-binding protein G(I)\/G(S)\/G(O) subunit gamma-14 [K04347]
* Gng12 (124993726): guanine nucleotide-binding protein G(I)\/G(S)\/G(O) subunit gamma-12 [K04347]
* Ppp3cc (124982403): serine/threonine-protein phosphatase 2B catalytic subunit gamma isoform isoform X1 [K04348; EC 3.1.3.16]
* Ppp3cb (124984768): serine/threonine-protein phosphatase 2B catalytic subunit beta isoform isoform X1 [K04348; EC 3.1.3.16]
* Ppp3ca (124994051): serine/threonine-protein phosphatase 2B catalytic subunit alpha isoform isoform X1 [K04348; EC 3.1.3.16]
* Raf1 (124971006): RAF proto-oncogene serine/threonine-protein kinase isoform X1 [K04366; EC 2.7.11.1]
* Map2k1 (124977990): dual specificity mitogen-activated protein kinase kinase 1 [K04368; EC 2.7.12.2]
* Map2k2 (124969568): dual specificity mitogen-activated protein kinase kinase 2 [K04369; EC 2.7.12.2]
* Mapk3 (124970294): mitogen-activated protein kinase 3 [K04371; EC 2.7.11.24]
* Mapk1 (124990635): LOW QUALITY PROTEIN: mitogen-activated protein kinase 1-like [K04371; EC 2.7.11.24]
* Myc (124965808): Myc proto-oncogene protein [K04377]
* Fos (124977967): protein c-Fos [K04379]
* Fas (124984583): tumor necrosis factor receptor superfamily member 6-like isoform X1 [K04390]
* Rac1 (124970154): ras-related C3 botulinum toxin substrate 1 isoform X1 [K04392]
* 124971456: ras-related C3 botulinum toxin substrate 1-like [K04392]
* Casp8 (124980441): caspase-8-like isoform X1 [K04398; EC 3.4.22.61]
* Casp9 (124966493): caspase-9-like [K04399; EC 3.4.22.62]
* Map2k4 (124980435): LOW QUALITY PROTEIN: dual specificity mitogen-activated protein kinase kinase 4-like [K04430; EC 2.7.12.2]
* Map2k7 (124968601): dual specificity mitogen-activated protein kinase kinase 7 isoform X1 [K04431; EC 2.7.12.2]
* Map2k6 (124981341): dual specificity mitogen-activated protein kinase kinase 6 isoform X1 [K04433; EC 2.7.12.2]
* Mapk8 (124984745): mitogen-activated protein kinase 8 isoform X1 [K04440; EC 2.7.11.24]
* Mapk9 (124986765): mitogen-activated protein kinase 9 isoform X1 [K04440; EC 2.7.11.24]
* Mapk10 (124994121): mitogen-activated protein kinase 10 isoform X1 [K04440; EC 2.7.11.24]
* 124978202: mitogen-activated protein kinase 14-like isoform X1 [K04441; EC 2.7.11.24]
* Mapk12 (124982485): mitogen-activated protein kinase 12 isoform X1 [K04441; EC 2.7.11.24]
* Mapk11 (124982486): LOW QUALITY PROTEIN: mitogen-activated protein kinase 11-like [K04441; EC 2.7.11.24]
* Mapk14 (124988515): mitogen-activated protein kinase 14 isoform X1 [K04441; EC 2.7.11.24]
* Mapk13 (124989076): mitogen-activated protein kinase 13 [K04441; EC 2.7.11.24]
* Mapkapk2 (124962236): MAP kinase-activated protein kinase 2 isoform X1 [K04443; EC 2.7.11.1]
* Nfatc1 (124965416): nuclear factor of activated T-cells, cytoplasmic 1 [K04446]
* Jak2 (124964444): LOW QUALITY PROTEIN: tyrosine-protein kinase JAK2-like [K04447; EC 2.7.10.2]
* Fam228a (124963740): transcription factor AP-1 [K04448]
* Jun (124991717): transcription factor AP-1 [K04448]
* Tp53 (124980281): cellular tumor antigen p53 [K04451]
* Akt3 (124962260): LOW QUALITY PROTEIN: RAC-gamma serine/threonine-protein kinase-like [K04456; EC 2.7.11.1]
* Akt2 (124966582): RAC-beta serine/threonine-protein kinase [K04456; EC 2.7.11.1]
* Akt1 (124976076): RAC-alpha serine/threonine-protein kinase [K04456; EC 2.7.11.1]
* Chuk (124985256): inhibitor of nuclear factor kappa-B kinase subunit alpha isoform X1 [K04467; EC 2.7.11.10]
* Tcf7l1 (124963199): transcription factor 7-like 1 [K04490]
* Tcf7l2 (124984748): transcription factor 7-like 2 [K04491]
* Lef1 (124994528): lymphoid enhancer-binding factor 1 [K04492]
* Crebbp (124969981): CREB-binding protein isoform X1 [K04498; EC 2.3.1.48]
* Ep300 (124982357): histone acetyltransferase p300 isoform X1 [K04498; EC 2.3.1.48]
* Ccnd1 (124958520): G1/S-specific cyclin-D1 [K04503]
* Gnb1 (124976089): guanine nucleotide-binding protein G(I)\/G(S)\/G(T) subunit beta-1 [K04536]
* Gnb2 (124969987): guanine nucleotide-binding protein G(I)\/G(S)\/G(T) subunit beta-2 [K04537]
* Gnb4 (124993231): guanine nucleotide-binding protein subunit beta-4 isoform X1 [K04538]
* Gnb5 (124978030): guanine nucleotide-binding protein subunit beta-5 [K04539]
* Gng3 (124960444): guanine nucleotide-binding protein G(I)/G(S)/G(O) subunit gamma-3 [K04540]
* Gng4 (124961969): guanine nucleotide-binding protein G(I)/G(S)/G(O) subunit gamma-4 [K04541]
* 124961463: guanine nucleotide-binding protein G(I)\/G(S)\/G(O) subunit gamma-5 [K04542]
* 124961876: guanine nucleotide-binding protein G(I)\/G(S)\/G(O) subunit gamma-5-like [K04542]
* 124965653: guanine nucleotide-binding protein G(I)\/G(S)\/G(O) subunit gamma-5-like [K04542]
* Gng5 (124978139): guanine nucleotide-binding protein G(I)\/G(S)\/G(O) subunit gamma-5 [K04542]
* Gng7 (124968657): guanine nucleotide-binding protein G(I)\/G(S)\/G(O) subunit gamma-7 [K04543]
* Gng8 (124967414): guanine nucleotide-binding protein G(I)/G(S)/G(O) subunit gamma-8 [K04544]
* Gng10 (124964520): guanine nucleotide-binding protein G(I)/G(S)/G(O) subunit gamma-10 [K04545]
* 124970655: guanine nucleotide-binding protein G(I)/G(S)/G(O) subunit gamma-10 [K04545]
* 124975713: guanine nucleotide-binding protein G(I)/G(S)/G(O) subunit gamma-10 [K04545]
* Gng11 (124991054): guanine nucleotide-binding protein G(I)/G(S)/G(O) subunit gamma-11 [K04546]
* Gngt1 (124990131): guanine nucleotide-binding protein G(T) subunit gamma-T1 [K04548]
* Gngt2 (124980134): guanine nucleotide-binding protein G(I)/G(S)/G(O) subunit gamma-T2 [K04549]
* Stat3 (124978933): signal transducer and activator of transcription 3 [K04692]
* Irf9 (124976669): interferon regulatory factor 9 [K04693]
* Bid (124982226): BH3-interacting domain death agonist-like isoform X1 [K04726]
* Nfkbia (124978214): NF-kappa-B inhibitor alpha [K04734]
* Rela (124960546): transcription factor p65 [K04735]
* Itpr1 (124970932): inositol 1,4,5-trisphosphate receptor type 1 isoform X1 [K04958]
* Itpr2 (124983533): inositol 1,4,5-triphosphate receptor type 2 [K04959]
* Itpr3 (124988553): inositol 1,4,5-trisphosphate receptor type 3 [K04960]
* Il6st (124986719): interleukin-6 receptor subunit beta isoform X1 [K05060]
* Ifnar1 (124992745): interferon alpha/beta receptor 1-like isoform X1 [K05130]
* Ifnar2 (124992613): interferon alpha/beta receptor 2-like isoform X1 [K05131]
* Ifngr1 (124988784): interferon gamma receptor 1-like isoform X1 [K05132]
* Il6 (124990183): interleukin 6 [K05405]
* Tbk1 (124983333): LOW QUALITY PROTEIN: serine/threonine-protein kinase TBK1-like [K05410; EC 2.7.11.10]
* Irf3 (124967322): interferon regulatory factor 3-like isoform X1 [K05411]
* Cd86 (124992309): T-lymphocyte activation antigen CD86-like isoform X1 [K05413]
* 124964632: interferon alpha [K05414]
* 124964656: interferon alpha [K05414]
* 124964659: interferon alpha [K05414]
* 124964665: interferon alpha [K05414]
* 124964666: interferon alpha [K05414]
* 124964667: interferon alpha [K05414]
* 124964668: interferon alpha [K05414]
* 124964675: interferon alpha [K05414]
* 124964679: interferon alpha [K05414]
* 124964683: interferon alpha [K05414]
* 124964869: interferon alpha [K05414]
* 124963924: interferon beta [K05415]
* 124963958: interferon beta [K05415]
* 124964114: interferon beta [K05415]
* Ifnb1 (124964969): interferon beta [K05415]
* 124965019: interferon beta [K05415]
* Csf2 (124987664): granulocyte-macrophage colony-stimulating factor [K05427]
* Vegfa (124988567): vascular endothelial growth factor A [K05448]
* Angpt2 (124982506): angiopoietin 2 [K05466]
* 124994036: C-X-C motif chemokine 1/2/3 [K05505]
* 124994608: C-X-C motif chemokine 1/2/3 [K05505]
* Src (124977049): proto-oncogene tyrosine-protein kinase Src isoform X1 [K05704; EC 2.7.10.2]
* Ticam1 (124969552): toll-like receptor adapter molecule 1 [K05842]
* Lyn (124985502): tyrosine-protein kinase Lyn isoform X1 [K05854; EC 2.7.10.2]
* Syk (124965691): tyrosine-protein kinase SYK isoform X1 [K05855; EC 2.7.10.2]
* Plcg2 (124966613): 1-phosphatidylinositol 4,5-bisphosphate phosphodiesterase gamma-2 [K05859; EC 3.1.4.11]
* Creb1 (124979032): cyclic AMP-responsive element-binding protein 1 [K05870]
* Ppp3r1 (124963548): calcineurin subunit B type 1 [K06268]
* Ppp3r2 (124963939): calcineurin subunit B type 2 [K06268]
* Icam1 (124968554): intercellular adhesion molecule 1-like isoform X1 [K06490]
* Rb1 (124985088): retinoblastoma-associated protein isoform X1 [K06618]
* E2f3 (124988927): transcription factor E2F3 [K06620]
* Cdkn1a (124989493): cyclin-dependent kinase inhibitor 1A [K06625]
* 124988087: putative HLA class I histocompatibility antigen, alpha chain H isoform X1 [K06751]
* 124988293: class I histocompatibility antigen, Gogo-B*0102 alpha chain-like isoform X1 [K06751]
* 124988294: class I histocompatibility antigen, Gogo-OKO alpha chain-like [K06751]
* 124988326: HLA class I histocompatibility antigen, alpha chain G-like isoform X1 [K06751]
* 124988327: class I histocompatibility antigen, Gogo-C*0203 alpha chain-like isoform X1 [K06751]
* 124988380: class I histocompatibility antigen, Gogo-B*0101 alpha chain-like [K06751]
* 124989788: patr class I histocompatibility antigen, A-126 alpha chain-like isoform X1 [K06751]
* Mtor (124979992): serine/threonine-protein kinase mTOR [K07203; EC 2.7.11.1]
* Ikbkb (124983354): inhibitor of nuclear factor kappa-B kinase subunit beta isoform X1 [K07209; EC 2.7.11.10]
* Ikbkg (124971778): inhibitor of nuclear factor kappa-B kinase subunit gamma [K07210]
* Ikbke (124962122): inhibitor of nuclear factor kappa-B kinase subunit epsilon isoform X1 [K07211; EC 2.7.11.10]
* Kras (124982118): GTPase KRas isoform X1 [K07827]
* 124991017: GTPase KRas-like [K07827]
* Nras (124962389): GTPase NRas [K07828]
* 124988255: MHC class I polypeptide-related sequence B-like isoform X1 [K07985]
* Hif1a (124976926): hypoxia-inducible factor 1 alpha [K08268]
* Becn2 (124961355): beclin-2-like [K08334]
* Becn1 (124979174): beclin-1 isoform X1 [K08334]
* Atg3 (124992702): ubiquitin-like-conjugating enzyme ATG3 [K08343]
* 124961943: cytochrome c [K08738]
* 124962143: cytochrome c [K08738]
* 124962144: cytochrome c [K08738]
* 124962145: cytochrome c [K08738]
* 124962146: cytochrome c [K08738]
* 124965714: cytochrome c [K08738]
* 124970186: cytochrome c [K08738]
* 124979232: cytochrome c [K08738]
* 124980035: cytochrome c [K08738]
* 124991556: cytochrome c [K08738]
* 124991711: cytochrome c [K08738]
* 124994683: cytochrome c [K08738]
* 124974413: polyubiquitin-B-like [K08770]
* 124974416: polyubiquitin-like [K08770]
* 124975875: polyubiquitin-like [K08770]
* Ubb (124980729): polyubiquitin-B [K08770]
* Ubc (124991900): polyubiquitin-C [K08770]
* Hck (124977986): tyrosine-protein kinase HCK isoform X1 [K08893; EC 2.7.10.2]
* E2f2 (124990231): transcription factor E2F2 [K09389]
* Irf7 (124958721): interferon regulatory factor 7 [K09447]
* 124994380: interleukin 8 [K10030]
* Cxcl8 (124994632): interleukin 8 [K10030]
* 124960323: microtubule-associated proteins 1A/1B light chain 3B-like [K10435]
* Map1lc3c (124962379): microtubule-associated proteins 1A/1B light chain 3C-like [K10435]
* Map1lc3b (124966331): microtubule-associated proteins 1A/1B light chain 3B [K10435]
* Map1lc3a (124977765): microtubule-associated proteins 1A/1B light chain 3A [K10435]
* Jak1 (124977081): tyrosine-protein kinase JAK1 [K11217; EC 2.7.10.2]
* Tyk2 (124968696): non-receptor tyrosine-protein kinase TYK2-like isoform X1 [K11219; EC 2.7.10.2]
* Stat1 (124979200): signal transducer and activator of transcription 1 [K11220]
* Stat2 (124983364): signal transducer and activator of transcription 2 [K11221]
* Ptgs2 (124962420): prostaglandin G/H synthase 2 [K11987; EC 1.14.99.1]
* 124973929: phosphatidylinositol-3,4,5-trisphosphate-dependent Rac exchanger 1 protein [K12365]
* 124975789: phosphatidylinositol-3,4,5-trisphosphate-dependent Rac exchanger 1 protein [K12365]
* Prex1 (124976812): phosphatidylinositol-3,4,5-trisphosphate-dependent Rac exchanger 1 protein [K12365]
* 124974602: bcl-2 homologous antagonist/killer-like [K14021]
* 124988289: bcl-2 homologous antagonist/killer-like [K14021]
* Bak1 (124988679): bcl-2 homologous antagonist/killer [K14021]
* Zfp36 (124967606): mRNA decay activator protein ZFP36 [K15308]
* Eif2ak2 (124963590): interferon-induced, double-stranded RNA-activated protein kinase-like isoform X1 [K16195; EC 2.7.11.1]
* Nfatc2 (124977074): nuclear factor of activated T-cells, cytoplasmic 2 [K17332]
* Nfatc3 (124966545): nuclear factor of activated T-cells, cytoplasmic 3 [K17333]
* Nfatc4 (124976754): nuclear factor of activated T-cells, cytoplasmic 4 [K17334]
* Pdgfb (124982576): platelet-derived growth factor subunit B [K17386]
* E2f1 (124977154): transcription factor E2F1 [K17454]
* Atg14 (124977862): beclin 1-associated autophagy-related key regulator [K17889]
* 124975873: calcipressin-1-like [K17901]
* Rcan1 (124992930): calcipressin-1 isoform X1 [K17901]
* Pik3cg (124991973): phosphatidylinositol 4,5-bisphosphate 3-kinase catalytic subunit gamma isoform isoform X1 [K21289; EC 2.7.1.153]
* Pik3r6 (124980224): phosphoinositide 3-kinase regulatory subunit 6 isoform X1 [K21290]
* Pik3r5 (124981277): phosphoinositide 3-kinase regulatory subunit 5 isoform X1 [K21290]
